One subsystem of EMBL GEMs Anaerosporomusa subterranea RU4, a genome-scale metabolic model of Anaerosporomusa subterranea RU4: 49 reactions and 22 genes.
The model file names no subsystems; reactions are grouped by the subsystem or pathway that their identifiers have in BiGG, VMH, KEGG or MetaCyc, so a group may be only a fragment of its pathway.

- D-Arabinose 5-phosphate + H2O + Phosphoenolpyruvate → 3-Deoxy-D-manno-octulosonate 8-phosphate + Phosphate in the cytosol. 3-deoxy -D-manno-octulosonic -acid 8-phosphate synthase (EC 2.5.1.55), encoded by WP_066241753.1.
- H2O + 3-Deoxy-D-manno-octulosonate 8-phosphate → 3-Deoxy-D-manno-2-octulosonate + Phosphate in the cytosol. 3-deoxy-manno-octulosonate-8-phosphatase (EC 3.1.3.45), encoded by WP_066241758.1.
- CTP + 3-Deoxy-D-manno-2-octulosonate → CMP-3-deoxy-D-manno-octulosonate + Diphosphate in the cytosol. 3-deoxy-manno-octulosonate cytidylyltransferase (EC 2.7.7.38), encoded by WP_066241751.1.
- CMP-3-deoxy-D-manno-octulosonate + 2,3,2'3'-Tetrakis(beta-hydroxymyristoyl)-D-glucosaminyl-1,6-beta-D-glucosamine 1,4'-bisphosphate → CMP + H+ + KDO-lipid IV(A) in the cytosol. 3-deoxy-D-manno-octulosonic acid transferase (EC 2.4.99.12), encoded by WP_066241747.1.
- CMP-3-deoxy-D-manno-octulosonate + KDO-lipid IV(A) → CMP + H+ + KDO(2)-lipid IV(A) in the cytosol. 3-deoxy-D-manno-octulosonic acid transferase (EC 2.4.99.13), encoded by WP_066241747.1.
- Dodecanoyl-ACP (n-C12:0ACP) + KDO(2)-lipid IV(A) → Acyl carrier protein + KDO(2)-lipid IV(A) with laurate in the cytosol. Endotoxin Synthesis (lauroyl transferase) (EC 2.3.1.241), encoded by WP_066241727.1.
- (R)-3-Hydroxytetradecanoyl-[acyl-carrier protein] + UDP-N-acetyl-D-glucosamine ⇌ Acyl carrier protein + UDP-3-O-(3-hydroxytetradecanoyl)-N-acetylglucosamine in the cytosol. UDP-N-acetylglucosamine acyltransferase (EC 2.3.1.129), encoded by WP_066243024.1.
- (R)-3-Hydroxytetradecanoyl-[acyl-carrier protein] + UDP-2-N-acetylglucose-2,3-diamine ⇌ Acyl carrier protein + H+ + UDP-3-N-(3-hydroxytetradecanoyl)-2-N-acetylglucosediamine in the cytosol. UDP-2-N-acetylglucose-2,3-diamine acyltransferase, encoded by WP_066243024.1.
- H2O + UDP-3-N-(3-hydroxytetradecanoyl)-2-N-acetylglucosediamine → Acetate + UDP-3-N-(3-hydroxytetradecanoyl)-glucose-2,3-diamine in the cytosol. UDP-3-N-2-N-acetylglucosediamine deacetylase, no gene assigned.
- (R)-3-Hydroxytetradecanoyl-[acyl-carrier protein] + UDP-3-N-(3-hydroxytetradecanoyl)-glucose-2,3-diamine → Acyl carrier protein + H+ + UDP-2,3-bis(3-hydroxytetradecanoyl)glucosediamine in the cytosol. UDP-3-N-(3-hydroxymyristoyl)glucosediamine 2-N-acyltransferase, encoded by WP_066241721.1.
- 2,3-Bis(3-hydroxytetradecanoyl)-beta-D-glucosediamine 1-phosphate + UDP-2,3-bis(3-hydroxytetradecanoyl)glucosediamine → H+ + UDP + Lipid A Disaccharide (glucosediaminyl) in the cytosol. Lipid A disaccaride synthase (glucosediaminyl), encoded by WP_066241744.1.
- ATP + Lipid A Disaccharide (glucosediaminyl) → ADP + H+ + 2,3,2'3'-Tetrakis(beta-hydroxymyristoyl)-D-glucosaminyl-1,6-beta-D-glucosediaminyl 1,4'-bisphosphate in the cytosol. Tetraacyldisaccharide 4'kinase (glucosediaminyl), encoded by WP_066241749.1.
- CMP-3-deoxy-D-manno-octulosonate + 2,3,2'3'-Tetrakis(beta-hydroxymyristoyl)-D-glucosaminyl-1,6-beta-D-glucosediaminyl 1,4'-bisphosphate → CMP + H+ + KDO-lipid IV(A) (glucosediaminyl) in the cytosol. 3-deoxy-D-manno-octulosonic acid transferase (glucosediaminyl), encoded by WP_066241747.1.
- CMP-3-deoxy-D-manno-octulosonate + KDO-lipid IV(A) (glucosediaminyl) → CMP + H+ + KDO(2)-lipid IV(A) (glucosediaminyl) in the cytosol. 3-deoxy-D-manno-octulosonic acid transferase (glucosediaminyl), encoded by WP_066241747.1.
- Dodecanoyl-ACP (n-C12:0ACP) + KDO(2)-lipid IV(A) (glucosediaminyl) → Acyl carrier protein + KDO(2)-lipid IV(A) with laurate (glucosediaminyl) in the cytosol. Endotoxin Synthesis (lauroyl transferase) (glucosediaminyl), encoded by WP_066241727.1.
- Myristoyl-ACP (n-C14:0ACP) + KDO(2)-lipid IV(A) with laurate (glucosediaminyl) → Acyl carrier protein + KDO(2)-lipid (A) (glucosediaminyl) in the cytosol. Endotoxin Synthesis (myristoyl transferase) (glucosediaminyl), no gene assigned.
- ADP-L-glycero-D-manno-heptose + KDO(2)-lipid (A) (glucosediaminyl) → ADP + H+ + Heptosyl-kdo2-lipidA (glucosediaminyl) in the cytosol. Heptosyltransferase I (LPS core synthesis) (glucosediaminyl), no gene assigned.
- ADP-L-glycero-D-manno-heptose + Heptosyl-kdo2-lipidA (glucosediaminyl) → ADP + H+ + Heptosyl-heptosyl-kdo2-lipidA (glucosediaminyl) in the cytosol. Heptosyltransferase II (LPS core synthesis) (glucosediaminyl), encoded by WP_082816622.1.
- UDPglucose + Heptosyl-heptosyl-kdo2-lipidA (glucosediaminyl) → H+ + UDP + Glucosyl-heptosyl-heptosyl-kdo2-lipidA (glucosediamine) in the cytosol. Glucosyltransferase (LPS core synthesis) (glucosediamine) (glucosyl-(1->4Hep1)-heptosyl-(1->3)-heptosyl-(1->5)-kdo2-lipidA), encoded by WP_066242052.1.
- ADP-L-glycero-D-manno-heptose + Glucosyl-heptosyl-heptosyl-kdo2-lipidA (glucosediamine) → ADP + H+ + Heptosyl-glucosyl-heptosyl-heptosyl-kdo2-lipidA (glucosediamine) in the cytosol. Heptosyltransferase (LPS core synthesis) (glucosediamine) (heptosyl-(1->3Hep2)-glucosyl-(1->4Hep1)-heptosyl-(1->3)-heptosyl-(1->5)-kdo2-lipidA), no gene assigned.
- ATP [cytosol] + H2O [cytosol] + Heptosyl-glucosyl-heptosyl-heptosyl-kdo2-lipidA (glucosediamine) [cytosol] → ADP [cytosol] + H+ [cytosol] + Phosphate [cytosol] + Heptosyl-glucosyl-heptosyl-heptosyl-kdo2-lipidA (glucosediamine) [periplasm]. Geobacter metallireucens modelified lipid A transport via ABC system (periplasm), encoded by WP_074431351.1.
- Undecaprenyl phosphate-4-amino-4-deoxy-L-arabinose + Heptosyl-glucosyl-heptosyl-heptosyl-kdo2-lipidA (glucosediamine) → Undecaprenyl phosphate + 4-Amino-4-deoxy-L-arabinose modified core oligosaccharide lipid A (G. metallireducens, variant 2) in the periplasm. 4-amino-4-deoxy-L-arabinotransferase (LPS lipid A modification, periplasmic face of membrane)), no gene assigned.
- ATP [cytosol] + H2O [cytosol] + 4-Amino-4-deoxy-L-arabinose modified core oligosaccharide lipid A (G. metallireducens, variant 2) [periplasm] → ADP [cytosol] + H+ [cytosol] + Phosphate [cytosol] + 4-Amino-4-deoxy-L-arabinose modified core oligosaccharide lipid A (G. metallireducens, variant 2) [extracellular space]. G. metallireducens core lipid A transport via ABC system (periplasm to extracellular), no gene assigned.
- Undecaprenyl phosphate [periplasm] → Undecaprenyl phosphate [cytosol]. Undecaprenyl phosphate transport (cytoplasm to periplasm), no gene assigned.
- Undecaprenyl phosphate + UDPgalactose → UMP + Undecaprenyl-diphosphate-galactose in the cytosol. Galactosyltransferase LPS O antigen biosynthesis, no gene assigned.
- DTDP-L-rhamnose + Undecaprenyl-diphosphate-galactose → DTDP + H+ + Undecaprenyl-diphosphate-galactose-rhamnose in the cytosol. Rhamnosyl transferase LPS O antigen biosynthesis, no gene assigned.
- GDP-D-mannose + Undecaprenyl-diphosphate-galactose-rhamnose → GDP + H+ + Undecaprenyl-diphosphate-galactose-rhamnose-mannose in the cytosol. Mannosyl transferase LPS O antigen biosynthesis, no gene assigned.
- Undecaprenyl-diphosphate-galactose-rhamnose-mannose + CDP-abequose → CDP + H+ + Undecaprenyl diphosphate galactose-rhamnose-mannose-abequose in the cytosol. Abequosyl transferase LPS O antigen biosynthesis, no gene assigned.
- H2O + UDP-2,3-bis(3-hydroxytetradecanoyl)glucosediamine → 2 H+ + UMP + 2,3-Bis(3-hydroxytetradecanoyl)-beta-D-glucosediamine 1-phosphate in the cytosol. UDP-N-2,N-3-di-(3-hydroxyacyl)glucosediamine pyrophosphatase, no gene assigned.
- H2O + UDP-3-O-(3-hydroxytetradecanoyl)-N-acetylglucosamine → Acetate + UDP-3-O-(3-hydroxytetradecanoyl)-D-glucosamine in the cytosol. UDP-3-O-acetylglucosamine deacetylase (EC 3.5.1.108), encoded by WP_066241735.1.
- (R)-3-Hydroxytetradecanoyl-[acyl-carrier protein] + UDP-3-O-(3-hydroxytetradecanoyl)-D-glucosamine → Acyl carrier protein + H+ + UDP-2,3-bis(3-hydroxytetradecanoyl)glucosamine in the cytosol. UDP-3-O-(3-hydroxymyristoyl)glucosamine acyltransferase (EC 2.3.1.191), encoded by WP_066241721.1.
- 2,3-Bis(3-hydroxytetradecanoyl)-beta-D-glucosaminyl 1-phosphate + UDP-2,3-bis(3-hydroxytetradecanoyl)glucosamine → H+ + Lipid A Disaccharide + UDP in the cytosol. Lipid A disaccaride synthase (EC 2.4.1.182), encoded by WP_066241744.1.
- ATP + Lipid A Disaccharide → ADP + H+ + 2,3,2'3'-Tetrakis(beta-hydroxymyristoyl)-D-glucosaminyl-1,6-beta-D-glucosamine 1,4'-bisphosphate in the cytosol. Tetraacyldisaccharide 4'kinase (EC 2.7.1.130), encoded by WP_066241749.1.
- H2O + UDP-2,3-bis(3-hydroxytetradecanoyl)glucosamine → 2 H+ + 2,3-Bis(3-hydroxytetradecanoyl)-beta-D-glucosaminyl 1-phosphate + UMP in the cytosol. UDP-sugar hydrolase (EC 3.6.1.54), no gene assigned.
- KDO(2)-lipid IV(A) with laurate + Myristoyl-ACP (n-C14:0ACP) → Acyl carrier protein + KDO(2)-lipid (A) in the cytosol. Endotoxin Synthesis (myristoyl transferase) (EC 2.3.1.243), no gene assigned.
- ATP [cytosol] + H2O [cytosol] + KDO(2)-lipid (A) [cytosol] → ADP [cytosol] + H+ [cytosol] + Phosphate [cytosol] + KDO(2)-lipid (A) [periplasm]. Lipid A transport via ABC system (periplasm), encoded by WP_066239973.1 or WP_066245645.1 or WP_074431351.1.
- KDO(2)-lipid (A) + Phosphatidylethanolamine (dihexadec-9enoyl, n-C16:1) → 1,2-Diacyl-sn-glycerol (dihexadec-9-enoyl, n-C16:1) + Phosphoethanolamine KDO(2)-lipid (A) in the periplasm. Phosphoethanolamine transferase (c-C16:1), no gene assigned.
- Phosphoethanolamine KDO(2)-lipid (A) [periplasm] → Phosphoethanolamine KDO(2)-lipid (A) [extracellular space]. Phosphoethanolamine lipid A transport via vector (periplasm to extracellular), no gene assigned.
- KDO(2)-lipid (A) + Phosphatidylethanolamine (dioctadec-11-enoyl, n-C18:1) → 1,2-Diacyl-sn-glycerol (dioctadec-11-enoyl, n-C18:1) + Phosphoethanolamine KDO(2)-lipid (A) in the periplasm. Phosphoethanolamine transferase (c-C16:1), no gene assigned.
- Sedoheptulose 7-phosphate → D-Glycero-D-manno-heptose 7-phosphate in the cytosol. Sedoheptulose 7-phosphate isomerase (EC 5.3.1.28), encoded by WP_066241047.1 or WP_074431319.1.
- ATP + D-Glycero-D-manno-heptose 7-phosphate → ADP + D-Glycero-D-manno-heptose 1,7-bisphosphate + H+ in the cytosol. D-glycero-D-manno-heptose 7-phosphate kinase, encoded by WP_066236970.1.
- D-Glycero-D-manno-heptose 1,7-bisphosphate + H2O → D-Glycero-D-manno-heptose 1-phosphate + Phosphate in the cytosol. D-glycero-D-manno-heptose 1,7-bisphosphate phosphatase, encoded by WP_082816629.1.
- ATP + D-Glycero-D-manno-heptose 1-phosphate + H+ → ADP-D-glycero-D-manno-heptose + Diphosphate in the cytosol. D-glycero-D-manno-hepose 1-phosphate adenyltransferase (EC 2.7.7.70), encoded by WP_066236970.1.
- ADP-D-glycero-D-manno-heptose → ADP-L-glycero-D-manno-heptose in the cytosol. ADP-D-glycero-D-manno-heptose epimerase (EC 5.1.3.20), encoded by WP_066236973.1.
- NAD+ + UDP-N-acetyl-D-glucosamine ⇌ H+ + NADH + UDP-2-acetamido-2-deoxy-alpha-D-ribo-hexopyranos-3-ulose in the cytosol. UDP-N-acetylglucosamine 3-dehydrogenase, NAD-dependent, no gene assigned.
- L-Glutamate + UDP-2-acetamido-2-deoxy-alpha-D-ribo-hexopyranos-3-ulose ⇌ 2-Oxoglutarate + UDP-2-N-acetylglucose-2,3-diamine in the cytosol. UDP-2-acetamido-2-deoxy-alpha-D-ribo-hexopyranos-3-ulose 3-aminotransferase, encoded by WP_074431361.1.
- L-Glutamate + UDP-4-keto-pyranose ⇌ 2-Oxoglutarate + Uridine 5''-diphospho-{beta}-4-deoxy-4-amino-L-arabinose in the cytosol. UDP-4''-ketopentose:UDP-4-amino-4-deoxy-L-arabinose aminotransferase (EC 2.6.1.87), encoded by WP_066241898.1.
- NAD+ + UDP-D-glucuronate → CO2 + NADH + UDP-4-keto-pyranose in the cytosol. UDP-glucuronate C-4'' decarboxylase (EC 1.1.1.305), no gene assigned.
- Undecaprenyl phosphate-4-amino-4-deoxy-L-arabinose [cytosol] → Undecaprenyl phosphate-4-amino-4-deoxy-L-arabinose [periplasm]. Transport (cytoplasm to periplasm), no gene assigned.

Subsystem: Lipopolysaccharide Biosynthesis / Recycling